A KEGG organism pathway
Organism: Streptococcus alactolyticus (Prokaryotes > Bacteria > Bacilli > Streptococcus)
Genes are placed on KEGG's reference pathway by orthology. The organism may not use every step.

[Reaction sequence 1]
(1) Dimethylallyl diphosphate + Isopentenyl diphosphate => Geranyl diphosphate. Dimethylallyl diphosphate + Isopentenyl diphosphate <=> Diphosphate + Geranyl diphosphate (R01658, EC 2.5.1.1). Catalysed by geranylgeranyl diphosphate synthase, type II: O6R09_02670.
(2) Geranyl diphosphate + Isopentenyl diphosphate => trans,trans-Farnesyl diphosphate. Geranyl diphosphate + Isopentenyl diphosphate <=> Diphosphate + trans,trans-Farnesyl diphosphate (R02003, EC 2.5.1.10). Catalysed by geranylgeranyl diphosphate synthase, type II: O6R09_02670.
(3) trans,trans-Farnesyl diphosphate + Isopentenyl diphosphate => Geranylgeranyl diphosphate. trans,trans-Farnesyl diphosphate + Isopentenyl diphosphate <=> Diphosphate + Geranylgeranyl diphosphate (R02061, EC 2.5.1.29). Catalysed by geranylgeranyl diphosphate synthase, type II: O6R09_02670.

[Reaction sequence 2 (genes listed for only part of it)]
(1) Acetyl-CoA <=> Acetoacetyl-CoA. Reaction R00238. No gene is listed for this step.
(2) Acetoacetyl-CoA + Acetyl-CoA => (S)-3-Hydroxy-3-methylglutaryl-CoA. (S)-3-Hydroxy-3-methylglutaryl-CoA + CoA <=> Acetyl-CoA + H2O + Acetoacetyl-CoA (R01978, EC 2.3.3.10). Catalysed by hydroxymethylglutaryl-CoA synthase: O6R09_05335.
(3) (S)-3-Hydroxy-3-methylglutaryl-CoA => (R)-Mevalonate. Reaction R02082. No gene is listed for this step.
(4) (R)-Mevalonate => (R)-5-Phosphomevalonate. ATP + (R)-Mevalonate <=> ADP + (R)-5-Phosphomevalonate (R02245, EC 2.7.1.36). Catalysed by mevalonate kinase: mvk (O6R09_05375).
(5) (R)-5-Phosphomevalonate => (R)-5-Diphosphomevalonate. ATP + (R)-5-Phosphomevalonate <=> ADP + (R)-5-Diphosphomevalonate (R03245, EC 2.7.4.2). Catalysed by phosphomevalonate kinase: O6R09_05365.
(6) (R)-5-Diphosphomevalonate => Isopentenyl diphosphate. ATP + (R)-5-Diphosphomevalonate <=> ADP + Orthophosphate + Isopentenyl diphosphate + CO2 (R01121, EC 4.1.1.33). Catalysed by diphosphomevalonate decarboxylase: mvaD (O6R09_05370).
(7) Isopentenyl diphosphate <=> Dimethylallyl diphosphate (R01123, EC 5.3.3.2). Catalysed by isopentenyl-diphosphate Delta-isomerase: fni (O6R09_05360).

[Further reactions]
  (S)-3-Hydroxy-3-methylglutaryl-CoA <=> (R)-Mevalonate. (R)-Mevalonate + CoA + 2 NAD+ <=> (S)-3-Hydroxy-3-methylglutaryl-CoA + 2 NADH + 2 H+ (R02081, EC 1.1.1.88). Catalysed by hydroxymethylglutaryl-CoA reductase: O6R09_05340.
  4-(Cytidine 5'-diphospho)-2-C-methyl-D-erythritol => 2-Phospho-4-(cytidine 5'-diphospho)-2-C-methyl-D-erythritol. 4-(Cytidine 5'-diphospho)-2-C-methyl-D-erythritol + ATP <=> 2-Phospho-4-(cytidine 5'-diphospho)-2-C-methyl-D-erythritol + ADP (R05634, EC 2.7.1.148). Catalysed by 4-diphosphocytidyl-2-C-methyl-D-erythritol kinase: ispE (O6R09_00650).
  trans,trans-Farnesyl diphosphate => di-trans,poly-cis-Undecaprenyl diphosphate. trans,trans-Farnesyl diphosphate + 8 Isopentenyl diphosphate <=> di-trans,poly-cis-Undecaprenyl diphosphate + 8 Diphosphate (R06447, EC 2.5.1.31). Catalysed by undecaprenyl diphosphate synthase: O6R09_00945.

This pathway is Terpenoid backbone biosynthesis - Streptococcus alactolyticus.
KEGG pathway sacy00900
Class: Metabolism > Metabolism of terpenoids and polyketides

[Modules complete in this genome]
  C10-C20 isoprenoid biosynthesis, bacteria (M00364)
